Pathway: Starch and sucrose metabolism - Microbulbifer sp. THAF38
KEGG pathway mict00500
Organism: Microbulbifer sp. THAF38 (Prokaryotes > Bacteria > other Gammaproteobacteria > Microbulbifer)
Genes are placed on KEGG's reference pathway by orthology. The organism may not use every step.
Class: Metabolism > Carbohydrate metabolism

Reactions:
D-Glucose 1-phosphate => UDP-glucose. UTP + D-Glucose 1-phosphate <=> Diphosphate + UDP-glucose (R00289, EC 2.7.7.9). Catalysed by UTP--glucose-1-phosphate uridylyltransferase: gtaB (FIU95_02585), galU (FIU95_04300).
D-Glucose 1-phosphate <=> D-Glucose 6-phosphate (R08639, EC 5.4.2.2). Catalysed by phosphomannomutase / phosphoglucomutase: algC2 (FIU95_20635).
D-Glucose => D-Glucose 6-phosphate. ATP + D-Glucose <=> ADP + D-Glucose 6-phosphate (R00299, EC 2.7.1.2). Catalysed by glucokinase: glk (FIU95_18630).
alpha,alpha-Trehalose => D-Glucose + beta-D-Glucose 1-phosphate. alpha,alpha-Trehalose + Orthophosphate <=> D-Glucose + beta-D-Glucose 1-phosphate (R02727, EC 2.4.1.64). Catalysed by alpha,alpha-trehalose phosphorylase: treP (FIU95_12175).
beta-D-Glucose 1-phosphate <=> D-Glucose 6-phosphate (R11310, EC 5.4.2.6). Catalysed by beta-phosphoglucomutase: yvdM (FIU95_12180).
D-Glucose 6-phosphate <=> D-Fructose 6-phosphate (R00771, EC 5.3.1.9). Catalysed by glucose-6-phosphate isomerase: pgi (FIU95_04555).
Cellobiose => D-Glucose. Cellobiose + H2O <=> 2 D-Glucose (R00306, EC 3.2.1.21). Catalysed by beta-glucosidase: bglX (FIU95_14910).
Cellulose => Cellodextrin. Cellulose + H2O <=> Cellulose + Cellodextrin (R11307, EC 3.2.1.4). Catalysed by endoglucanase: celZ (FIU95_08260).
Cellodextrin => Cellobiose + D-Glucose. Cellodextrin + (n-2) H2O <=> (n-2) D-Glucose + Cellobiose (R02887, EC 3.2.1.21). Catalysed by beta-glucosidase: bglX.
Cellodextrin <=> Cellobiose (R11308, EC 3.2.1.4). Catalysed by endoglucanase: celZ.
Starch <=> Dextrin + Maltose (R02112, EC 3.2.1.1). Catalysed by alpha-amylase: amy (FIU95_18500), malS (FIU95_18590).
Maltose => D-Glucose. Maltose + H2O <=> 2 D-Glucose (R00028, EC 3.2.1.20). Catalysed by alpha-glucosidase: malL (FIU95_18395).
Maltodextrin => Maltose. Maltodextrin + H2O <=> Maltose (R11262, EC 3.2.1.1). Catalysed by alpha-amylase: amy, malS.
Sucrose => D-Glucose + D-Fructose. Sucrose + H2O <=> D-Fructose + D-Glucose (R00801, EC 3.2.1.20, 3.2.1.26). Catalysed by alpha-glucosidase: malL; beta-fructofuranosidase: bfrA (FIU95_14215).
D-Fructose => D-Fructose 6-phosphate. ATP + D-Fructose <=> ADP + D-Fructose 6-phosphate (R00760, EC 2.7.1.4). Catalysed by fructokinase: gmuE (FIU95_14230).
Sucrose 6-phosphate => D-Fructose + D-Glucose 6-phosphate. Sucrose 6-phosphate + H2O <=> D-Fructose + D-Glucose 6-phosphate (R03921, EC 3.2.1.26). Catalysed by beta-fructofuranosidase: bfrA.
beta-D-Glucoside => D-Glucose. beta-D-Glucoside + H2O <=> D-Glucose + ROH (R03527, EC 3.2.1.21). Catalysed by beta-glucosidase: bglX.
